Cell cycle organisation > DNA replication > initiation
Lupinus albus, MapMan bin assignment (PLAZA 5.0)

Identifier: 13.2.2
Parent bin: Cell cycle organisation > DNA replication
Child terms with annotated genes: Cell cycle organisation > DNA replication > initiation > auxiliary factor (CDC45) (1); Cell cycle organisation > DNA replication > initiation > MCM8-9 auxiliary complex (2); Cell cycle organisation > DNA replication > initiation > CDC45-recruitment factor (MCM10) (1); Cell cycle organisation > DNA replication > initiation > replicated DNA checkpoint protein (TopBP1) (1); Cell cycle organisation > DNA replication > initiation > GINS DNA replication fork maintenance complex (6)

Cell cycle organisation > DNA replication > initiation > auxiliary factor (CDC45) (1):
- Lalb_Chr03g0041521

Cell cycle organisation > DNA replication > initiation > MCM8-9 auxiliary complex (2):
- Lalb_Chr20g0112951
- Lalb_Chr20g0122951

Cell cycle organisation > DNA replication > initiation > CDC45-recruitment factor (MCM10) (1):
Lalb_Chr23g0265011

Cell cycle organisation > DNA replication > initiation > replicated DNA checkpoint protein (TopBP1) (1):
Lalb_Chr02g0146751

Cell cycle organisation > DNA replication > initiation > GINS DNA replication fork maintenance complex (6):
- Lalb_Chr01g0004131
- Lalb_Chr03g0027081
- Lalb_Chr20g0110441
- Lalb_Chr20g0115601
- Lalb_Chr22g0350991
- Lalb_Chr22g0360471
